Valine, leucine and isoleucine biosynthesis - Malaciobacter halophilus
KEGG pathway ahs00290
Organism: Malaciobacter halophilus (Prokaryotes > Bacteria > Campylobacterota > Malaciobacter)
Genes are placed on KEGG's reference pathway by orthology. The organism may not use every step.
Class: Metabolism > Amino acid metabolism

[Valine/isoleucine biosynthesis, pyruvate => valine / 2-oxobutanoate => isoleucine (module M00019, complete in this genome)]
1. Pyruvate => (S)-2-Acetolactate. (S)-2-Acetolactate + CO2 <=> 2 Pyruvate (R00226, EC 2.2.1.6). Catalysed by acetolactate synthase I/II/III large subunit: ilvI (AHALO_1437), als (AHALO_2302); acetolactate synthase I/III small subunit: ilvH (AHALO_1436).
2. (S)-2-Acetolactate <=> 3-Hydroxy-3-methyl-2-oxobutanoic acid (R05071, EC 1.1.1.86). Catalysed by ketol-acid reductoisomerase: ilvC (AHALO_2391).
3. 3-Hydroxy-3-methyl-2-oxobutanoic acid <=> (R)-2,3-Dihydroxy-3-methylbutanoate. (R)-2,3-Dihydroxy-3-methylbutanoate + NADP+ <=> 3-Hydroxy-3-methyl-2-oxobutanoic acid + NADPH + H+ (R04440, EC 1.1.1.86). Catalysed by ketol-acid reductoisomerase: ilvC.
  Alternative to steps 2-3: (S)-2-Acetolactate => (R)-2,3-Dihydroxy-3-methylbutanoate. (R)-2,3-Dihydroxy-3-methylbutanoate + NADP+ <=> (S)-2-Acetolactate + NADPH + H+ (R04439, EC 1.1.1.86). Catalysed by ketol-acid reductoisomerase: ilvC.
4. (R)-2,3-Dihydroxy-3-methylbutanoate => 3-Methyl-2-oxobutanoic acid. (R)-2,3-Dihydroxy-3-methylbutanoate <=> 3-Methyl-2-oxobutanoic acid + H2O (R04441, EC 4.2.1.9). Catalysed by dihydroxy-acid dehydratase: ilvD (AHALO_2492).
5. 3-Methyl-2-oxobutanoic acid => L-Valine. L-Valine + 2-Oxoglutarate <=> 3-Methyl-2-oxobutanoic acid + L-Glutamate (R01214, EC 2.6.1.42). Catalysed by branched-chain amino acid aminotransferase: ilvE (AHALO_0160).
6. New starting compound: 2-Oxobutanoate => (S)-2-Aceto-2-hydroxybutanoate. Pyruvate + 2-Oxobutanoate <=> (S)-2-Aceto-2-hydroxybutanoate + CO2 (R08648, EC 2.2.1.6). Catalysed by acetolactate synthase I/II/III large subunit: ilvI, als; acetolactate synthase I/III small subunit: ilvH.
7. (S)-2-Aceto-2-hydroxybutanoate <=> (R)-3-Hydroxy-3-methyl-2-oxopentanoate (R05069, EC 1.1.1.86). Catalysed by ketol-acid reductoisomerase: ilvC.
8. (R)-3-Hydroxy-3-methyl-2-oxopentanoate <=> (R)-2,3-Dihydroxy-3-methylpentanoate. (R)-2,3-Dihydroxy-3-methylpentanoate + NADP+ <=> (R)-3-Hydroxy-3-methyl-2-oxopentanoate + NADPH + H+ (R05068, EC 1.1.1.86). Catalysed by ketol-acid reductoisomerase: ilvC.
9. (R)-2,3-Dihydroxy-3-methylpentanoate => (S)-3-Methyl-2-oxopentanoic acid. (R)-2,3-Dihydroxy-3-methylpentanoate <=> (S)-3-Methyl-2-oxopentanoic acid + H2O (R05070, EC 4.2.1.9). Catalysed by dihydroxy-acid dehydratase: ilvD.
10. (S)-3-Methyl-2-oxopentanoic acid => L-Isoleucine. L-Isoleucine + 2-Oxoglutarate <=> (S)-3-Methyl-2-oxopentanoic acid + L-Glutamate (R02199, EC 2.6.1.42). Catalysed by branched-chain amino acid aminotransferase: ilvE.

[Leucine biosynthesis, 2-oxoisovalerate => 2-oxoisocaproate (module M00432, complete in this genome)]
1. 3-Methyl-2-oxobutanoic acid + Acetyl-CoA => alpha-Isopropylmalate. alpha-Isopropylmalate + CoA <=> Acetyl-CoA + 3-Methyl-2-oxobutanoic acid + H2O (R01213, EC 2.3.3.13). Catalysed by 2-isopropylmalate synthase: leuA (AHALO_0539).
2. alpha-Isopropylmalate <=> (2R,3S)-3-Isopropylmalate. alpha-Isopropylmalate <=> 2-Isopropylmaleate + H2O (R03968, EC 4.2.1.33). Catalysed by 3-isopropylmalate/(R)-2-methylmalate dehydratase large subunit: leuC (AHALO_0196); 3-isopropylmalate/(R)-2-methylmalate dehydratase small subunit: leuD (AHALO_1147). Then: (2R,3S)-3-Isopropylmalate <=> 2-Isopropylmaleate + H2O (R04001, EC 4.2.1.33). Catalysed by 3-isopropylmalate/(R)-2-methylmalate dehydratase large subunit: leuC; 3-isopropylmalate/(R)-2-methylmalate dehydratase small subunit: leuD.
3. (2R,3S)-3-Isopropylmalate => 4-Methyl-2-oxopentanoate. (2R,3S)-3-Isopropylmalate + NAD+ <=> (2S)-2-Isopropyl-3-oxosuccinate + NADH + H+ (R04426, EC 1.1.1.85). Catalysed by 3-isopropylmalate dehydrogenase: leuB (AHALO_1148). Then: 4-Methyl-2-oxopentanoate + CO2 <=> (2S)-2-Isopropyl-3-oxosuccinate (R01652). Non-enzymatic.

[Isoleucine biosynthesis, pyruvate => 2-oxobutanoate (module M00535, partly present)]
1. Pyruvate => (R)-2-Methylmalate. Reaction R07399. No gene is listed for this step.
2. (R)-2-Methylmalate => 2-Methylmaleate. (R)-2-Methylmalate <=> 2-Methylmaleate + H2O (R03896, EC 4.2.1.35). Catalysed by 3-isopropylmalate/(R)-2-methylmalate dehydratase large subunit: leuC; 3-isopropylmalate/(R)-2-methylmalate dehydratase small subunit: leuD.
3. 2-Methylmaleate => D-erythro-3-Methylmalate. 2-Methylmaleate + H2O <=> D-erythro-3-Methylmalate (R03898, EC 4.2.1.35). Catalysed by 3-isopropylmalate/(R)-2-methylmalate dehydratase large subunit: leuC; 3-isopropylmalate/(R)-2-methylmalate dehydratase small subunit: leuD.
4. D-erythro-3-Methylmalate => 2-Oxobutanoate. 2-Oxobutanoate + CO2 + NADH + H+ <=> D-erythro-3-Methylmalate + NAD+ (R00994, EC 1.1.1.85). Catalysed by 3-isopropylmalate dehydrogenase: leuB.

[Further reactions]
  L-Threonine => 2-Oxobutanoate. L-Threonine <=> 2-Oxobutanoate + Ammonia (R00996, EC 4.3.1.19). Catalysed by threonine dehydratase: ilvA (AHALO_0351).
  L-Leucine <=> 4-Methyl-2-oxopentanoate. L-Leucine + 2-Oxoglutarate <=> 4-Methyl-2-oxopentanoate + L-Glutamate (R01090, EC 2.6.1.42). Catalysed by branched-chain amino acid aminotransferase: ilvE.

[Modules complete in this genome]
  Valine/isoleucine biosynthesis, pyruvate => valine / 2-oxobutanoate => isoleucine (M00019)
  Isoleucine biosynthesis, threonine => 2-oxobutanoate => isoleucine (M00570)
  Leucine biosynthesis, 2-oxoisovalerate => 2-oxoisocaproate (M00432)
